Clusters of the STRING functional association network
Organism: Selaginella moellendorffii

Mixed, incl. Response to cycloheximide, and PAS fold: D8R175_SELML, D8R2R4_SELML, D8RT04_SELML, D8RTA1_SELML, CPK13-1, D8S3C7_SELML, D8S7W1_SELML, D8S853_SELML, D8S8Z3_SELML, D8STA8_SELML, D8STB6_SELML, D8SVT5_SELML, D8SYF8_SELML, D8TG89_SELML
Mixed, incl. PAS fold, and Response to cycloheximide: D8R2R4_SELML, D8S3C7_SELML, D8S8Z3_SELML, D8STB6_SELML, D8SYF8_SELML, D8TG89_SELML
Mixed, incl. Protein serine/threonine/tyrosine kinase activity, and Transmembrane receptor protein tyrosine kinase activity: D8QUQ4_SELML, D8RG80_SELML, D8RMM5_SELML, D8RTT6_SELML, D8S8U9_SELML, D8SK37_SELML, D8T298_SELML
Mixed, incl. Proline-rich receptor-like protein kinase PERK1-13-like, and Serine/threonine-protein kinase: D8QT34_SELML, D8QUF5_SELML, D8QX27_SELML, D8QYG2_SELML, D8R2B1_SELML, D8R560_SELML, D8R566_SELML, D8RFU9_SELML, D8RGZ9_SELML, D8RHN8_SELML, D8RMA6_SELML, D8RP88_SELML, D8RP97_SELML, D8RPY9_SELML, D8RWA0_SELML, D8RZA1_SELML, D8S0G7_SELML, D8S3U6_SELML, D8S4V8_SELML, D8S6X4_SELML, D8S6Y0_SELML, D8S7A3_SELML, D8S8W4_SELML, D8S9J7_SELML, D8SA22_SELML, D8SID3_SELML, D8SJC0_SELML, D8SLZ7_SELML, D8SM06_SELML, D8SPA3_SELML, CPK-26, D8SUP4_SELML, D8SV56_SELML, D8SXX0_SELML, D8T0Y7_SELML, D8T0Z1_SELML, D8T303_SELML, D8T7F2_SELML
Mixed, incl. Proline-rich receptor-like protein kinase PERK1-13-like, and Protein serine/threonine/tyrosine kinase activity: D8QT34_SELML, D8QX27_SELML, D8QYG2_SELML, D8R2B1_SELML, D8R560_SELML, D8RGZ9_SELML, D8RP88_SELML, D8RP97_SELML, D8RZA1_SELML, D8S0G7_SELML, D8S6X4_SELML, D8SID3_SELML, D8SLZ7_SELML, D8SM06_SELML, D8SV56_SELML, D8SXX0_SELML, D8T0Y7_SELML, D8T0Z1_SELML
Mixed, incl. Proline-rich receptor-like protein kinase PERK1-13-like, and Protein serine/threonine/tyrosine kinase activity: D8QT34_SELML, D8QX27_SELML, D8QYG2_SELML, D8R2B1_SELML, D8RGZ9_SELML, D8RP88_SELML, D8RP97_SELML, D8S6X4_SELML, D8SID3_SELML, D8SLZ7_SELML, D8SM06_SELML, D8T0Y7_SELML
Mixed, incl. Proline-rich receptor-like protein kinase PERK1-13-like, and Cyclin-dependent protein kinase activity: D8QT34_SELML, D8QYG2_SELML, D8RP97_SELML, D8S6X4_SELML, D8SLZ7_SELML, D8T0Y7_SELML
Mixed, incl. Methylthiotransferase, conserved site, and Peptide chain release factor 2: D8RN67_SELML, D8SP04_SELML, D8SR80_SELML, D8SSE5_SELML, D8T8U9_SELML, D8TCK9_SELML
Mixed, incl. Calcium-dependent protein kinase activity, and LEAF RUST 10 DISEASE-RESISTANCE LOCUS RECEPTOR-LIKE PROTEIN KINASE-like 1.1/1.2/1.3/1.4/1.5: D8QUF5_SELML, D8R566_SELML, D8RFU9_SELML, D8RHN8_SELML, D8RMA6_SELML, D8RPY9_SELML, D8RWA0_SELML, D8S3U6_SELML, D8S4V8_SELML, D8S7A3_SELML, D8S8W4_SELML, D8S9J7_SELML, D8SA22_SELML, D8SJC0_SELML, D8SPA3_SELML, CPK-26, D8SUP4_SELML, D8T303_SELML
Mixed, incl. LEAF RUST 10 DISEASE-RESISTANCE LOCUS RECEPTOR-LIKE PROTEIN KINASE-like 1.1/1.2/1.3/1.4/1.5, and Cyclin-dependent protein kinase activity: D8QUF5_SELML, D8R566_SELML, D8RHN8_SELML, D8RWA0_SELML, D8S4V8_SELML, D8S7A3_SELML, D8SA22_SELML, D8SJC0_SELML, D8SPA3_SELML, CPK-26, D8T303_SELML
Mixed, incl. Aurora kinase-like, and Cyclin-dependent protein kinase activity: D8QUF5_SELML, D8RHN8_SELML, D8S4V8_SELML, D8SA22_SELML, D8SJC0_SELML, D8T303_SELML
Mixed, incl. Legume lectin domain, and Gnk2-homologous domain: D8RFU9_SELML, D8RMA6_SELML, D8S8W4_SELML, D8S9J7_SELML, D8SUP4_SELML
Tyrosine-protein kinase, catalytic domain, and MAP kinase kinase kinase activity: MAP3KA2-1, D8QXV9_SELML, MAP3KA3-1, D8RFH0_SELML, D8RPV0_SELML, D8RXK4_SELML
Mixed, incl. SPARK domain, and Protein serine/threonine/tyrosine kinase activity: MAP3KA1-1, D8QZK8_SELML, D8QZL9_SELML, D8R2L7_SELML, D8R646_SELML, D8R9N6_SELML, D8RC54_SELML, D8RPZ3_SELML, D8RPZ4_SELML, D8RVH7_SELML, D8RZN7_SELML, D8S1R2_SELML, D8S278_SELML, D8S481_SELML, D8SKB3_SELML, D8ST68_SELML, D8ST70_SELML, D8ST71_SELML, D8STC8_SELML, D8SWX5_SELML, D8T1I5_SELML, D8T4D8_SELML, D8T9A4_SELML, D8TFY8_SELML
Mixed, incl. SPARK domain, and Protein serine/threonine/tyrosine kinase activity: MAP3KA1-1, D8QZL9_SELML, D8R2L7_SELML, D8R646_SELML, D8R9N6_SELML, D8RC54_SELML, D8RVH7_SELML, D8S1R2_SELML, D8S278_SELML, D8SKB3_SELML, D8ST68_SELML, D8ST70_SELML, D8ST71_SELML, D8STC8_SELML, D8SWX5_SELML, D8T1I5_SELML, D8T4D8_SELML, D8T9A4_SELML
Mixed, incl. SPARK domain, and Proline-rich receptor-like protein kinase PERK1-13-like: D8R2L7_SELML, D8R646_SELML, D8R9N6_SELML, D8RC54_SELML, D8RVH7_SELML, D8S278_SELML, D8ST70_SELML, D8ST71_SELML, D8SWX5_SELML, D8T1I5_SELML, D8T4D8_SELML, D8T9A4_SELML
Mixed, incl. SPARK domain, and Proline-rich receptor-like protein kinase PERK1-13-like: D8R9N6_SELML, D8RC54_SELML, D8S278_SELML, D8ST70_SELML, D8SWX5_SELML
Hypusine synthesis from eIF5A-lysine, and Exportin 4/7-like: D8QQ80_SELML, D8R032_SELML, D8R0M5_SELML, D8S1M2_SELML, D8SSM9_SELML, D8SVY4_SELML, D8SZC6_SELML, D8SZV2_SELML, D8T1L9_SELML, D8T963_SELML, D8TB41_SELML
Ubiquitin protein ligase binding, and Cortical microtubule: D8QZK8_SELML, D8RPZ3_SELML, D8RPZ4_SELML, D8RZN7_SELML, D8S481_SELML
Mixed, incl. Receptor-like cytosolic serine/threonine-protein kinase RBK1/2/STUNTED, and Calcium-dependent protein kinase activity: CRK5-1, D8QQP5_SELML, D8QRP3_SELML, D8R885_SELML, IRE1-1, D8RJ73_SELML, CRK5-2, D8RRW4_SELML, CRK3-1, D8SJP0_SELML, CRK3-2, D8SWQ1_SELML, D8T836_SELML, D8T900_SELML, D8T9K8_SELML, D8TC47_SELML
Mixed, incl. Receptor-like cytosolic serine/threonine-protein kinase RBK1/2/STUNTED, and AGC-kinase, C-terminal: D8QRP3_SELML, IRE1-1, D8RJ73_SELML, CRK5-2, D8RRW4_SELML, CRK3-1, D8SJP0_SELML, CRK3-2, D8T836_SELML, D8T900_SELML
Calcium-dependent protein kinase activity, and Serine/threonine-protein kinase: D8QRP3_SELML, D8RJ73_SELML, CRK5-2, CRK3-1, D8T836_SELML
Receptor-like cytosolic serine/threonine-protein kinase RBK1/2/STUNTED, and Serine/Threonine protein kinases, catalytic domain: CRK5-1, D8QQP5_SELML, D8R885_SELML, D8SWQ1_SELML, D8T9K8_SELML, D8TC47_SELML
Hypusine synthesis from eIF5A-lysine: D8R032_SELML, D8SSM9_SELML, D8SVY4_SELML, D8SZC6_SELML, D8SZV2_SELML, D8TB41_SELML
Mixed, incl. Legume lectin domain, and S-receptor-like serine/threonine-protein kinase: CIPK01, D8QQG0_SELML, D8QR64_SELML, D8QR73_SELML, D8QTB8_SELML, D8QZT0_SELML, D8R380_SELML, D8R3L6_SELML, D8R662_SELML, D8R666_SELML, D8R7S2_SELML, D8RCG7_SELML, IRE1-2, D8RMM2_SELML, D8RR03_SELML, D8RVW5_SELML, D8RWX9_SELML, D8RZA3_SELML, CPK7-1, D8SBB9_SELML, D8SC04_SELML, D8SFL4_SELML, D8SGD4_SELML, D8SI89_SELML, D8SLD7_SELML, D8SLQ7_SELML, D8SMN6_SELML, D8SY83_SELML, D8T1E9_SELML, D8T2B4_SELML, D8T492_SELML, D8T720_SELML, D8T750_SELML, D8T850_SELML, D8TAW1_SELML, D8TC58_SELML, D8TCA3_SELML
Mixed, incl. Legume lectin domain, and Protein serine/threonine/tyrosine kinase activity: CIPK01, D8QQG0_SELML, D8QR64_SELML, D8QR73_SELML, D8R380_SELML, D8R662_SELML, D8R7S2_SELML, D8RCG7_SELML, IRE1-2, D8RMM2_SELML, D8RVW5_SELML, D8SBB9_SELML, D8SGD4_SELML, D8SI89_SELML, D8SLD7_SELML, D8SLQ7_SELML, D8SMN6_SELML, D8T1E9_SELML, D8T2B4_SELML, D8T492_SELML, D8T750_SELML, D8T850_SELML, D8TAW1_SELML, D8TCA3_SELML
Mixed, incl. Legume lectin, beta chain, Mn/Ca-binding site, and LEAF RUST 10 DISEASE-RESISTANCE LOCUS RECEPTOR-LIKE PROTEIN KINASE-like 1.1/1.2/1.3/1.4/1.5: D8QQG0_SELML, D8QR64_SELML, D8QR73_SELML, D8R380_SELML, D8R662_SELML, D8R7S2_SELML, D8RCG7_SELML, D8RMM2_SELML, D8SGD4_SELML, D8SI89_SELML, D8SLQ7_SELML, D8SMN6_SELML, D8T1E9_SELML, D8T492_SELML, D8T750_SELML, D8TAW1_SELML, D8TCA3_SELML
Mixed, incl. Legume lectin, beta chain, Mn/Ca-binding site, and S-receptor-like serine/threonine-protein kinase: D8QQG0_SELML, D8QR64_SELML, D8QR73_SELML, D8R380_SELML, D8R662_SELML, D8R7S2_SELML, D8RMM2_SELML, D8SLQ7_SELML, D8T1E9_SELML, D8T492_SELML, D8TCA3_SELML
Mixed, incl. Legume lectin, beta chain, Mn/Ca-binding site, and S-receptor-like serine/threonine-protein kinase: D8QR73_SELML, D8R380_SELML, D8R7S2_SELML, D8RMM2_SELML, D8T1E9_SELML, D8TCA3_SELML
KA1 domain/Ssp2, C-terminal, and Protein serine/threonine/tyrosine kinase activity: CIPK01, D8RVW5_SELML, D8SBB9_SELML, D8T2B4_SELML, D8T850_SELML
Mixed, incl. S-receptor-like serine/threonine-protein kinase, and SPARK domain: D8QTB8_SELML, D8R3L6_SELML, D8R666_SELML, D8RR03_SELML, D8RWX9_SELML, D8RZA3_SELML, CPK7-1, D8SC04_SELML, D8SFL4_SELML, D8SY83_SELML, D8T720_SELML, D8TC58_SELML
Mixed, incl. SPARK domain, and S-receptor-like serine/threonine-protein kinase: D8QTB8_SELML, D8RR03_SELML, D8RWX9_SELML, D8SFL4_SELML, D8SY83_SELML, D8T720_SELML
Mixed, incl. Calcium-dependent protein kinase activity, and MIT domain: D8QTG7_SELML, D8QYZ9_SELML, SUBa-2, D8R337_SELML, D8R5E5_SELML, CPK28, D8RA61_SELML, CPK16-1, CPK17-2_1, D8S0N4_SELML, D8S3C5_SELML, D8S7W3_SELML, D8S9D3_SELML, D8SAX3_SELML, D8SBV1_SELML, CPK3-2, D8SQP4_SELML, CPK13-2, CPK3-1, D8T5Z2_SELML, CPK34, SELMODRAFT_932
Mixed, incl. Calcium-dependent protein kinase activity, and ACT domain: D8QYZ9_SELML, D8R337_SELML, D8R5E5_SELML, D8RA61_SELML, CPK16-1, CPK17-2_1, D8S0N4_SELML, D8S9D3_SELML, D8SAX3_SELML, CPK3-2, CPK34, SELMODRAFT_932
Mixed, incl. Calcium-dependent protein kinase activity, and ACT domain: D8QYZ9_SELML, CPK17-2_1, D8S0N4_SELML, D8S9D3_SELML, CPK34, SELMODRAFT_932
Mixed, incl. MIT domain, and LEAF RUST 10 DISEASE-RESISTANCE LOCUS RECEPTOR-LIKE PROTEIN KINASE-like 1.1/1.2/1.3/1.4/1.5: D8QTG7_SELML, SUBa-2, CPK28, D8S3C5_SELML, D8S7W3_SELML, D8SBV1_SELML, D8SQP4_SELML, CPK13-2, CPK3-1, D8T5Z2_SELML
MIT domain, and Mitogen-activated protein (MAP) kinase, conserved site: D8QTG7_SELML, D8S3C5_SELML, D8S7W3_SELML, CPK13-2, D8T5Z2_SELML
Mixed, incl. NAF domain, and Tyrosine-protein kinase, catalytic domain: CIPK03, D8QMX7_SELML, D8QPK4_SELML, D8QPU6_SELML, D8QZU0_SELML, SLRK1-1, D8RRQ8_SELML, MAP3K_3, D8SKN0_SELML, D8T245_SELML
Tyrosine-protein kinase, catalytic domain, and NAF domain: D8QPK4_SELML, D8QPU6_SELML, MAP3K_3, D8SKN0_SELML, D8T245_SELML
Mixed, incl. LEAF RUST 10 DISEASE-RESISTANCE LOCUS RECEPTOR-LIKE PROTEIN KINASE-like 1.1/1.2/1.3/1.4/1.5, and Polo-like kinase mediated events: D8QQE2_SELML, D8QVV4_SELML, D8QW10_SELML, D8QW12_SELML, D8R3M5_SELML, D8R8J4_SELML, D8RB08_SELML, CPK17-1_1, D8SA45_SELML, D8SAX1_SELML, D8SMV9_SELML
